16S rRNA modification in Saliniradius amylolyticus HMF8227

Genome GCF_003143555.1 (Gammaproteobacteria); 12 of 16 orthologous groups present.

- RsmA, 16S rRNA A1518 and A1519 N6-dimethyltransferase RsmA/KsgA/DIM1 (COG0030; EC 2.1.1.182): HMF8227_RS02225 (WP_109338621.1, 266 aa)
  adenosine(1518)/adenosine(1519) in 16S rRNA + 4 S-adenosyl-L-methionine = N(6)-dimethyladenosine(1518)/N(6)-dimethyladenosine(1519) in 16S rRNA + 4 S-adenosyl-L-homocysteine + 4 H(+)
- RsmB, 16S rRNA C967 or C1407 C5-methylase, RsmB/RsmF family (COG0144; EC 2.1.1.176): HMF8227_RS00105 (WP_109338241.1, 430 aa), HMF8227_RS07020 (WP_109339497.1, 477 aa)
  cytidine(967) in 16S rRNA + S-adenosyl-L-methionine = 5-methylcytidine(967) in 16S rRNA + S-adenosyl-L-homocysteine + H(+)
- RsmC, 16S rRNA G1207 or 23S rRNA G1835 methylase RsmC/RlmG (COG2813; EC 2.1.1.172;EC 2.1.1.174): HMF8227_RS01500 (WP_109338499.1, 337 aa), HMF8227_RS11585 (WP_109340326.1, 195 aa)
  guanosine(1207) in 16S rRNA + S-adenosyl-L-methionine = N(2)-methylguanosine(1207) in 16S rRNA + S-adenosyl-L-homocysteine + H(+); guanosine(1835) in 23S rRNA + S-adenosyl-L-methionine = N(2)-methylguanosine(1835) in 23S rRNA + S-adenosyl-L-homocysteine + H(+)
- RsmD, 16S rRNA G966 N2-methylase RsmD (COG0742; EC 2.1.1.171): HMF8227_RS01750 (WP_109338544.1, 197 aa)
  guanosine(966) in 16S rRNA + S-adenosyl-L-methionine = N(2)-methylguanosine(966) in 16S rRNA + S-adenosyl-L-homocysteine + H(+)
- RsmE, 16S rRNA U1498 N3-methylase RsmE (COG1385; EC 2.1.1.193): HMF8227_RS11970 (WP_109340396.1, 243 aa)
  uridine(1498) in 16S rRNA + S-adenosyl-L-methionine = N(3)-methyluridine(1498) in 16S rRNA + S-adenosyl-L-homocysteine + H(+)
- RsmG, 16S rRNA G527 N7-methylase RsmG (COG0357; EC 2.1.1.170): HMF8227_RS14890 (WP_109340941.1, 212 aa)
  guanosine(527) in 16S rRNA + S-adenosyl-L-methionine = N(7)-methylguanosine(527) in 16S rRNA + S-adenosyl-L-homocysteine
- RmsH, 16S rRNA C1402 N4-methylase RsmH (COG0275; EC 2.1.1.199): HMF8227_RS12315 (WP_109340459.1, 311 aa)
  cytidine(1402) in 16S rRNA + S-adenosyl-L-methionine = N(4)-methylcytidine(1402) in 16S rRNA + S-adenosyl-L-homocysteine + H(+)
- RsmI, 16S rRNA C1402 (ribose-2'-O) methylase RsmI (COG0313; EC 2.1.1.198): HMF8227_RS12340 (WP_109340463.1, 279 aa)
  cytidine(1402) in 16S rRNA + S-adenosyl-L-methionine = 2'-O-methylcytidine(1402) in 16S rRNA + S-adenosyl-L-homocysteine + H(+)
- RimM, 16S rRNA maturation factor RimM (COG0806): HMF8227_RS09400 (WP_109339937.1, 176 aa)
- RsuA, 16S rRNA U516 or 23S rRNA U2605 pseudouridylate synthase RsuA (COG1187; EC 5.4.99.19): HMF8227_RS08055 (WP_109339695.1, 213 aa), HMF8227_RS08340 (WP_109339749.1, 282 aa), HMF8227_RS08610 (WP_109339797.1, 245 aa)
  uridine(516) in 16S rRNA = pseudouridine(516) in 16S rRNA
- YbeY, 16S rRNA maturation RNase YbeY (COG0319): HMF8227_RS04940 (WP_109339125.1, 153 aa)
- RlmE, 16S rRNA U1369 methylase RlmE/FtsJ (COG0293): HMF8227_RS08625 (WP_109339800.1, 206 aa)
Not found in this genome: IMP4 (COG2136), Nop10 (COG2260), Tsr3 (COG2042), GAR1 (COG3277)
